A KEGG organism pathway
Organism: Cloacibacterium normanense (Prokaryotes > Bacteria > Bacteroidota > Cloacibacterium)
Derived from the reference map by orthology, which does not show that the pathway is active here.
Only part of this genome's gene assignments is listed here.

Genes
* EB819_08005: thymidylate synthase [K00560; EC 2.1.1.45]
* EB819_08625: serine hydroxymethyltransferase [K00600; EC 2.1.2.1]

The pathway described above: Folate transport and metabolism - Cloacibacterium normanense
KEGG pathway cnr04981
Class: Organismal Systems > Digestive system
